MapMan bin: Cell cycle > mitosis and meiosis > metaphase to anaphase transition > Anaphase-Promoting Complex/Cyclosome (APC/C)-dependent ubiquitination > APC/C E3 ubiquitin ligase complex
Species: Galdieria sulphuraria
Database: MapMan bin assignment (Mercator4 X4, Ensembl Plants 39)
Identifier: 13.3.4.1.1
Parent bin: Cell cycle > mitosis and meiosis > metaphase to anaphase transition > Anaphase-Promoting Complex/Cyclosome (APC/C)-dependent ubiquitination
Child terms with annotated genes: Cell cycle > mitosis and meiosis > metaphase to anaphase transition > Anaphase-Promoting Complex/Cyclosome (APC/C)-dependent ubiquitination > APC/C E3 ubiquitin ligase complex > platform subcomplex (1); Cell cycle > mitosis and meiosis > metaphase to anaphase transition > Anaphase-Promoting Complex/Cyclosome (APC/C)-dependent ubiquitination > APC/C E3 ubiquitin ligase complex > arc lamp subcomplex (3); Cell cycle > mitosis and meiosis > metaphase to anaphase transition > Anaphase-Promoting Complex/Cyclosome (APC/C)-dependent ubiquitination > APC/C E3 ubiquitin ligase complex > catalytic core subcomplex (2)

Cell cycle > mitosis and meiosis > metaphase to anaphase transition > Anaphase-Promoting Complex/Cyclosome (APC/C)-dependent ubiquitination > APC/C E3 ubiquitin ligase complex > platform subcomplex (1):
- Gasu_42840 (anaphase-promoting complex subunit 1)

Cell cycle > mitosis and meiosis > metaphase to anaphase transition > Anaphase-Promoting Complex/Cyclosome (APC/C)-dependent ubiquitination > APC/C E3 ubiquitin ligase complex > arc lamp subcomplex (3):
Gasu_42110, Gasu_42610, Gasu_55740

Cell cycle > mitosis and meiosis > metaphase to anaphase transition > Anaphase-Promoting Complex/Cyclosome (APC/C)-dependent ubiquitination > APC/C E3 ubiquitin ligase complex > catalytic core subcomplex (2):
- Gasu_43990 (anaphase-promoting complex subunit 2)
- Gasu_47390 (anaphase-promoting complex subunit 1)
